S-adenosylmethioninamine biosynthesis in Pomatostomus ruficeps

Class: Amine and polyamine biosynthesis. Proteins placed by automatic annotation (unreviewed entries).

Sub-pathway: S-adenosylmethioninamine from S-adenosyl-L-methionine
Step 1 of 1: adenosylmethionine decarboxylase (EC 4.1.1.50). Genes: Amd1 (POSRUF_R02231, A0A7L2TR29)
  S-adenosyl-L-methionine + H(+) = S-adenosyl 3-(methylsulfanyl)propylamine + CO2 [RHEA:15981]
